Organism: Anolis carolinensis. Proteins placed by automatic annotation (unreviewed entries).

Member: purine-nucleoside phosphorylase (EC 2.4.2.1). Genes: ENSACAG00000008151.4 (H9GDJ2)
  inosine + phosphate = alpha-D-ribose 1-phosphate + hypoxanthine [RHEA:27646]
  guanosine + phosphate = alpha-D-ribose 1-phosphate + guanine [RHEA:13233]
  2'-deoxyguanosine + phosphate = 2-deoxy-alpha-D-ribose 1-phosphate + guanine [RHEA:27738]
  2'-deoxyinosine + phosphate = 2-deoxy-alpha-D-ribose 1-phosphate + hypoxanthine [RHEA:27750]
Member: purine-nucleoside phosphorylase (EC 2.4.2.1). Genes: pnp (H9GDE3)
  inosine + phosphate = alpha-D-ribose 1-phosphate + hypoxanthine [RHEA:27646]
  guanosine + phosphate = alpha-D-ribose 1-phosphate + guanine [RHEA:13233]
  2'-deoxyinosine + phosphate = 2-deoxy-alpha-D-ribose 1-phosphate + hypoxanthine [RHEA:27750]
  2'-deoxyguanosine + phosphate = 2-deoxy-alpha-D-ribose 1-phosphate + guanine [RHEA:27738]

Pathway: purine nucleoside salvage (purine metabolism) in Anolis carolinensis.
